Organism: Corynebacterium pilosum. Proteins placed by automatic annotation (unreviewed entries).

Member: tRNA (guanine(46)-N(7))-methyltransferase (EC 2.1.1.33). Genes: trmB (NCTC11862_00780, A0A376CKZ5)
  guanosine(46) in tRNA + S-adenosyl-L-methionine = N(7)-methylguanosine(46) in tRNA + S-adenosyl-L-homocysteine [RHEA:42708]

Pathway: N(7)-methylguanine-tRNA biosynthesis (trna modification) in Corynebacterium pilosum.
